Pathway: One carbon pool by folate - Crassaminicella thermophila
KEGG pathway crs00670
Organism: Crassaminicella thermophila (Prokaryotes > Bacteria > Clostridia > Crassaminicella)
Derived from the reference map by orthology, which does not show that the pathway is active here.
Class: Metabolism > Metabolism of cofactors and vitamins

## C1-unit interconversion, prokaryotes (module M00140, complete in this genome)
1. Tetrahydrofolate <=> 5,10-Methylenetetrahydrofolate. 5,10-Methylenetetrahydrofolate + Glycine + H2O <=> Tetrahydrofolate + L-Serine (R00945, EC 2.1.2.1). Catalysed by glycine hydroxymethyltransferase: FQB35_06675.
2. 5,10-Methylenetetrahydrofolate <=> 5,10-Methenyltetrahydrofolate. 5,10-Methylenetetrahydrofolate + NADP+ <=> 5,10-Methenyltetrahydrofolate + NADPH (R01220, EC 1.5.1.5). Catalysed by methylenetetrahydrofolate dehydrogenase (NADP+) / methenyltetrahydrofolate cyclohydrolase: folD (FQB35_07060).
3. 5,10-Methenyltetrahydrofolate <=> 10-Formyltetrahydrofolate. 5,10-Methenyltetrahydrofolate + H2O <=> 10-Formyltetrahydrofolate + H+ (R01655, EC 3.5.4.9). Catalysed by methylenetetrahydrofolate dehydrogenase (NADP+) / methenyltetrahydrofolate cyclohydrolase: folD; methenyltetrahydrofolate cyclohydrolase: FQB35_12560.
4. 10-Formyltetrahydrofolate <=> Tetrahydrofolate. Tetrahydrofolate + Formate + ATP <=> ADP + Orthophosphate + 10-Formyltetrahydrofolate (R00943, EC 6.3.4.3). Catalysed by formate--tetrahydrofolate ligase: FQB35_12580.

## Further reactions
* L-Methionine => S-Adenosyl-L-methionine. Orthophosphate + Diphosphate + S-Adenosyl-L-methionine <=> ATP + L-Methionine + H2O (R00177, EC 2.5.1.6). Catalysed by S-adenosylmethionine synthetase: FQB35_02335.
* 5-Methyltetrahydrofolate <=> Tetrahydrofolate. 5-Methyltetrahydrofolate + L-Homocysteine <=> Tetrahydrofolate + L-Methionine (R00946, EC 2.1.1.13). Catalysed by 5-methyltetrahydrofolate--homocysteine methyltransferase: FQB35_11370.
* Tetrahydrofolate <=> 5,10-Methylenetetrahydrofolate. [Protein]-S8-aminomethyldihydrolipoyllysine + Tetrahydrofolate <=> Dihydrolipoylprotein + 5,10-Methylenetetrahydrofolate + Ammonia (R04125, EC 2.1.2.10). Catalysed by glycine cleavage system T protein (aminomethyltransferase): gcvT (FQB35_14910).
* 5,10-Methylenetetrahydrofolate <=> Tetrahydrofolate. 5,10-Methylenetetrahydrofolate + dUMP + NADPH + H+ <=> Tetrahydrofolate + dTMP + NADP+ (R06613, EC 2.1.1.148). Catalysed by thymidylate synthase (FAD): FQB35_01530.
* 5,10-Methylenetetrahydrofolate => 5-Methyltetrahydrofolate. 5-Methyltetrahydrofolate + NAD+ <=> 5,10-Methylenetetrahydrofolate + NADH + H+ (R07168, EC 1.5.1.54). Catalysed by methylenetetrahydrofolate reductase (NADH): metF (FQB35_11360).
* 5,10-Methenyltetrahydrofolate => Folinic acid. Folinic acid <=> 5,10-Methenyltetrahydrofolate + H2O (R02300, EC 2.1.2.10). Catalysed by glycine cleavage system T protein (aminomethyltransferase): gcvT.
* Folinic acid => 5,10-Methenyltetrahydrofolate. ATP + Folinic acid + H+ <=> ADP + Orthophosphate + 5,10-Methenyltetrahydrofolate (R02301, EC 6.3.3.2). Catalysed by glutamate formiminotransferase / 5-formyltetrahydrofolate cyclo-ligase: ftcD (FQB35_01070), ftcD (FQB35_12570), ftcD (FQB35_13075); 5-formyltetrahydrofolate cyclo-ligase: FQB35_03335.
* 5-Formiminotetrahydrofolate <=> Tetrahydrofolate. 5-Formiminotetrahydrofolate + L-Glutamate <=> Tetrahydrofolate + N-Formimino-L-glutamate (R02287, EC 2.1.2.5). Catalysed by glutamate formiminotransferase / 5-formyltetrahydrofolate cyclo-ligase: ftcD.
* 5,10-Methenyltetrahydrofolate => Tetrahydrofolate. 5'-Phosphoribosylglycinamide + 5,10-Methenyltetrahydrofolate + H2O <=> 5'-Phosphoribosyl-N-formylglycinamide + Tetrahydrofolate (R04326, EC 2.1.2.2). Catalysed by phosphoribosylglycinamide formyltransferase 1: FQB35_12230.
* Folinic acid => Tetrahydrofolate. Folinic acid + L-Glutamate <=> Tetrahydrofolate + N-Formyl-L-glutamate (R03189, EC 2.1.2.5). Catalysed by glutamate formiminotransferase / 5-formyltetrahydrofolate cyclo-ligase: ftcD.
* 10-Formyltetrahydrofolate <=> Tetrahydrofolate. 10-Formyltetrahydrofolate + 5'-Phosphoribosylglycinamide <=> Tetrahydrofolate + 5'-Phosphoribosyl-N-formylglycinamide (R04325, EC 2.1.2.2). Catalysed by phosphoribosylglycinamide formyltransferase 1: FQB35_12230.
* 10-Formyltetrahydrofolate <=> Tetrahydrofolate. 10-Formyltetrahydrofolate + 1-(5'-Phosphoribosyl)-5-amino-4-imidazolecarboxamide <=> Tetrahydrofolate + 1-(5'-Phosphoribosyl)-5-formamido-4-imidazolecarboxamide (R04560, EC 2.1.2.3). Catalysed by phosphoribosylaminoimidazolecarboxamide formyltransferase / IMP cyclohydrolase: purH (FQB35_12225).

## Other genes on the map
* FQB35_05345: aminomethyl-transferring glycine dehydrogenase subunit GcvPA [K00282; EC 1.4.4.2]
* FQB35_14900: aminomethyl-transferring glycine dehydrogenase subunit GcvPA [K00282; EC 1.4.4.2]
* FQB35_05350: glycine dehydrogenase subunit 2 [K00283; EC 1.4.4.2]
* FQB35_14895: glycine dehydrogenase subunit 2 [K00283; EC 1.4.4.2]
* lpdA (FQB35_02735): dihydrolipoyl dehydrogenase [K00382; EC 1.8.1.4]
* FQB35_12375: NAD(P)/FAD-dependent oxidoreductase [K00382; EC 1.8.1.4]
* gcvH (FQB35_14905): glycine cleavage system protein GcvH [K02437]

## Modules complete in this genome
* C1-unit interconversion, prokaryotes (M00140)
* Glycine cleavage system (M00621)
